A KEGG organism pathway
Organism: Citrobacter farmeri (Prokaryotes > Bacteria > Enterobacteria > Citrobacter)
Projected from a reference pathway through KEGG orthologs, so not all of it need apply to this organism.

Reaction sequence 1:
(1) D-Erythrose 4-phosphate <=> 4-Phospho-D-erythronate. D-Erythrose 4-phosphate + NAD+ + H2O <=> 4-Phospho-D-erythronate + NADH + H+ (R01825, EC 1.2.1.72). Catalysed by D-erythrose 4-phosphate dehydrogenase: CI104_04335.
(2) 4-Phospho-D-erythronate <=> 2-Oxo-3-hydroxy-4-phosphobutanoate. 4-Phospho-D-erythronate + NAD+ <=> 2-Oxo-3-hydroxy-4-phosphobutanoate + NADH + H+ (R04210, EC 1.1.1.290). Catalysed by erythronate-4-phosphate dehydrogenase: CI104_17745.
(3) 2-Oxo-3-hydroxy-4-phosphobutanoate <=> O-Phospho-4-hydroxy-L-threonine. O-Phospho-4-hydroxy-L-threonine + 2-Oxoglutarate <=> 2-Oxo-3-hydroxy-4-phosphobutanoate + L-Glutamate (R05085, EC 2.6.1.52). Catalysed by phosphoserine aminotransferase: CI104_09025.
(4) O-Phospho-4-hydroxy-L-threonine => 2-Amino-3-oxo-4-phosphonooxybutyrate. O-Phospho-4-hydroxy-L-threonine + NAD+ <=> 2-Amino-3-oxo-4-phosphonooxybutyrate + NADH + H+ (R05681, EC 1.1.1.262). Catalysed by 4-hydroxythreonine-4-phosphate dehydrogenase: pdxA (CI104_04725).
(5) 2-Amino-3-oxo-4-phosphonooxybutyrate => 3-Amino-2-oxopropyl phosphate. 2-Amino-3-oxo-4-phosphonooxybutyrate <=> 3-Amino-2-oxopropyl phosphate + CO2 (R07406, EC 1.1.1.262). Catalysed by 4-hydroxythreonine-4-phosphate dehydrogenase: pdxA.
(6) 3-Amino-2-oxopropyl phosphate => Pyridoxine phosphate. 3-Amino-2-oxopropyl phosphate + 1-Deoxy-D-xylulose 5-phosphate <=> Pyridoxine phosphate + Orthophosphate + 2 H2O (R05838, EC 2.6.99.2). Catalysed by pyridoxine 5-phosphate synthase: CI104_18800.
(7) Pyridoxine phosphate => Pyridoxal phosphate. Pyridoxine phosphate + Oxygen <=> Hydrogen peroxide + Pyridoxal phosphate (R00278, EC 1.4.3.5). Catalysed by pyridoxamine 5'-phosphate oxidase: pdxH (CI104_12465).

Further reactions:
O-Phospho-4-hydroxy-L-threonine => 4-Hydroxy-L-threonine. O-Phospho-4-hydroxy-L-threonine + H2O <=> 4-Hydroxy-L-threonine + Orthophosphate (R05086, EC 4.2.3.1). Catalysed by threonine synthase: CI104_04475.
Pyridoxine <=> Pyridoxal. Pyridoxine + NADP+ <=> Pyridoxal + NADPH + H+ (R01708, EC 1.1.1.65). Catalysed by pyridoxine 4-dehydrogenase: CI104_13650.
Pyridoxal => Pyridoxal phosphate. ATP + Pyridoxal <=> ADP + Pyridoxal phosphate (R00174, EC 2.7.1.35). Catalysed by pyridoxine kinase: CI104_12475, pdxK (CI104_18150).
Pyridoxine <=> Pyridoxal. Pyridoxine + Oxygen <=> Pyridoxal + Hydrogen peroxide (R01711, EC 1.4.3.5). Catalysed by pyridoxamine 5'-phosphate oxidase: pdxH.
Pyridoxine => Pyridoxine phosphate. ATP + Pyridoxine <=> ADP + Pyridoxine phosphate (R01909, EC 2.7.1.35). Catalysed by pyridoxine kinase: CI104_12475, pdxK.
Pyridoxamine phosphate => Pyridoxal phosphate. Pyridoxamine phosphate + H2O + Oxygen <=> Pyridoxal phosphate + Ammonia + Hydrogen peroxide (R00277, EC 1.4.3.5). Catalysed by pyridoxamine 5'-phosphate oxidase: pdxH.
Pyridoxamine <=> Pyridoxal. Pyridoxamine + H2O + Oxygen <=> Pyridoxal + Ammonia + Hydrogen peroxide (R01710, EC 1.4.3.5). Catalysed by pyridoxamine 5'-phosphate oxidase: pdxH.
Pyridoxamine => Pyridoxamine phosphate. ATP + Pyridoxamine <=> ADP + Pyridoxamine phosphate (R02493, EC 2.7.1.35). Catalysed by pyridoxine kinase: CI104_12475, pdxK.

Name of this pathway: Vitamin B6 metabolism - Citrobacter farmeri
KEGG pathway cfar00750
Class: Metabolism > Metabolism of cofactors and vitamins

Modules complete in this genome:
Pyridoxal phosphate biosynthesis, erythrose-4P => pyridoxal-P (M00124)
